Path2Models BMID000000142062: Glycerolipid metabolism
Organism: Xanthomonas axonopodis Xac29-1
8 reactions and 7 genes.
The model assigns no subsystems; reactions are grouped by the KEGG pathway of their KEGG reaction, so a group may be only a fragment of its pathway. Arrows are two-way because the pipeline did not curate directions.

1. ATP:(R)-glycerate 3-phosphotransferase (MNXR2756_i), EC 2.7.1.31
   H(+) + 3-phospho-D-glycerate + ADP <-> D-glycerate + ATP  (intracellular)
   Genes: XAC29_21950

2. acyl-CoA:1-acyl-sn-glycerol-3-phosphate 2-O-acyltransferase (MNXR7806_i), EC 2.3.1.51
   a 1,2-diacylglycerol-3-phosphate + CoA <-> 1-acyl-sn-glycerol 3-phosphate + acyl-CoA  (intracellular)
   Genes: XAC29_01015 or XAC29_20650

3. acyl-CoA:sn-glycerol-3-phosphate 1-O-acyltransferase (MNXR6027_i), EC 2.3.1.15
   CoA + 1-acyl-sn-glycerol 3-phosphate <-> acyl-CoA + sn-glycerol 3-phosphate(2-)  (intracellular)
   Genes: XAC29_21530

4. ATP:glycerol 3-phosphotransferase (MNXR2771_i), EC 2.7.1.30
   H(+) + sn-glycerol 3-phosphate(2-) + ADP <-> ATP + alditol  (intracellular)
   Genes: XAC29_01850

5. sn-glycerol-3-phosphate phosphohydrolase (MNXR2452_i), EC 3.1.3.21
   H2O + sn-glycerol 3-phosphate(2-) <-> alditol + phosphate  (intracellular)
   Genes: XAC29_01850

6. Phosphatidylglycerol:membrane-derived-oligosaccharide-D-glucose glycerophosphotransferase (MNXR59776_i), EC 2.7.8.20
   Diglucosyl-diacylglycerol + sn-glycerol 3-phosphate(2-) <-> Glycerophosphoglycoglycerolipid + 1,2-diacyl-sn-glycerol  (intracellular)
   Genes: XAC29_02155

7. ATP:1,2-diacylglycerol 3-phosphotransferase (MNXR1417_i), EC 2.7.1.107
   H(+) + a 1,2-diacylglycerol-3-phosphate + ADP <-> ATP + 1,2-diacyl-sn-glycerol  (intracellular)
   Genes: XAC29_04265

8. 1,2-diacyl-sn-glycerol 3-phosphate phosphohydrolase (MNXR4097_i), EC 3.1.3.4, 3.1.3.81
   1,2-diacyl-sn-glycerol + phosphate <-> a 1,2-diacylglycerol-3-phosphate + H2O  (intracellular)
   Genes: XAC29_04265